Clusters of the STRING functional association network
Organism: Pyrobaculum calidifontis JCM 11548

Protoporphyrinogen IX metabolic process, and Siroheme metabolic process: PCAL_RS07650, PCAL_RS07740, PCAL_RS07755, hemA1, hemC, hemB, PCAL_RS09030, PCAL_RS09040, cobA, hemL, hemA2
Heme metabolic process: hemC, hemB, PCAL_RS09030, PCAL_RS09040, cobA
Mixed, incl. Diphthamide synthase, and Aminotransferases, class-I, pyridoxal-phosphate-binding site: cbiS, cobT, cobS, PCAL_RS08135, PCAL_RS08145
Mixed, incl. UspA, and Inorganic anion transmembrane transporter activity: PCAL_RS01695, PCAL_RS01815, PCAL_RS01820, PCAL_RS01825, PCAL_RS01830, PCAL_RS01870, PCAL_RS03375, PCAL_RS03390, PCAL_RS05420, PCAL_RS06575, PCAL_RS08180, PCAL_RS08185, PCAL_RS09610, PCAL_RS09615, PCAL_RS09620, PCAL_RS11185
Mixed, incl. Inorganic anion transmembrane transporter activity, and TrkA-C domain: PCAL_RS01695, PCAL_RS01870, PCAL_RS03375, PCAL_RS05420, PCAL_RS06575, PCAL_RS08180, PCAL_RS08185, PCAL_RS09610, PCAL_RS09615, PCAL_RS09620, PCAL_RS11185
TrkA-C domain, and UspA: PCAL_RS01695, PCAL_RS01870, PCAL_RS03375, PCAL_RS05420, PCAL_RS06575, PCAL_RS11185
Lipid oxidation, and Electron transfer flavoprotein domain: PCAL_RS00875, PCAL_RS01080, PCAL_RS03120, PCAL_RS03480, PCAL_RS04170, PCAL_RS04450, PCAL_RS04455, PCAL_RS04470, PCAL_RS06930, PCAL_RS06940, PCAL_RS06945, PCAL_RS06950, PCAL_RS06970, PCAL_RS10615, PCAL_RS10620, PCAL_RS11305, PCAL_RS11310, PCAL_RS11315, PCAL_RS11320
Mixed, incl. Coenzyme A biosynthetic process, and Cell membrane: PCAL_RS01835, secG, PCAL_RS02050, PCAL_RS02055, PCAL_RS02060, PCAL_RS02065, PCAL_RS11540, PCAL_RS11725, PCAL_RS02080, PCAL_RS02085, PCAL_RS02090, PCAL_RS02180, PCAL_RS02190, PCAL_RS02200, PCAL_RS02985, PCAL_RS02990, coaBC, PCAL_RS05120, PCAL_RS05125, PCAL_RS05130, PCAL_RS05135, PCAL_RS05240, PCAL_RS05245, PCAL_RS07545, PCAL_RS07550, PCAL_RS07555, PCAL_RS07560, PCAL_RS07970, panB, PCAL_RS07980, PCAL_RS11250
Mixed, incl. Coenzyme A biosynthetic process, and Nucleoid: PCAL_RS02050, PCAL_RS02055, PCAL_RS02060, PCAL_RS02065, PCAL_RS11540, PCAL_RS11725, PCAL_RS02080, PCAL_RS02085, PCAL_RS02090, PCAL_RS02180, PCAL_RS02190, PCAL_RS02200, coaBC, PCAL_RS05120, PCAL_RS05125, PCAL_RS05130, PCAL_RS05135, panB, PCAL_RS11250
Mixed, incl. Coenzyme A biosynthetic process, and Nucleoid: PCAL_RS02050, PCAL_RS02055, PCAL_RS02060, PCAL_RS02065, PCAL_RS11540, PCAL_RS11725, PCAL_RS02080, PCAL_RS02085, PCAL_RS02090, coaBC, panB
Coenzyme A biosynthetic process: PCAL_RS02050, PCAL_RS02055, PCAL_RS02060, coaBC, panB
Lipid oxidation, and Acyl-CoA dehydrogenase, middle domain: PCAL_RS01080, PCAL_RS03120, PCAL_RS03480, PCAL_RS04170, PCAL_RS04450, PCAL_RS04470, PCAL_RS06930, PCAL_RS06940, PCAL_RS06945, PCAL_RS06950, PCAL_RS06970
Mixed, incl. Nucleoid, and HEPN domain: PCAL_RS11540, PCAL_RS11725, PCAL_RS02080, PCAL_RS02085, PCAL_RS02090
Mixed, incl. TatD related DNase, and Aldo/keto reductase, conserved site: PCAL_RS02180, PCAL_RS02190, PCAL_RS02200, PCAL_RS05120, PCAL_RS05125, PCAL_RS05130, PCAL_RS05135, PCAL_RS11250
Fatty acid degradation: PCAL_RS01080, PCAL_RS03480, PCAL_RS04170, PCAL_RS04450, PCAL_RS04470, PCAL_RS06970
Mixed, incl. Sulfite exporter TauE/SafE, and Glycerophospholipid metabolism: PCAL_RS01835, secG, PCAL_RS02985, PCAL_RS02990, PCAL_RS05240, PCAL_RS05245, PCAL_RS07545, PCAL_RS07550, PCAL_RS07555, PCAL_RS07560, PCAL_RS07970, PCAL_RS07980
Mixed, incl. Aspartic peptidase, active site, and Phenol-containing compound metabolic process: PCAL_RS07545, PCAL_RS07550, PCAL_RS07555, PCAL_RS07560, PCAL_RS07970
Mixed, incl. Glycerophospholipid metabolism, and Transcription by RNA polymerase II: PCAL_RS01835, secG, PCAL_RS02985, PCAL_RS02990, PCAL_RS05240, PCAL_RS05245
Mixed, incl. ABC transporter-like, ATP-binding domain, and NosL: PCAL_RS00320, PCAL_RS00325, PCAL_RS01190, PCAL_RS01195, PCAL_RS01245, PCAL_RS01250, PCAL_RS01260, PCAL_RS01265, PCAL_RS01270, PCAL_RS03665, PCAL_RS04620, PCAL_RS07070, PCAL_RS08855, PCAL_RS08860, PCAL_RS08865, PCAL_RS09010, PCAL_RS09020, PCAL_RS09060, PCAL_RS10090, PCAL_RS10155, PCAL_RS10170, PCAL_RS10175, PCAL_RS10180, PCAL_RS10185, nosZ, PCAL_RS10195, PCAL_RS10200, PCAL_RS10205, PCAL_RS10210, PCAL_RS10215, PCAL_RS10220, PCAL_RS10230, PCAL_RS10235, PCAL_RS10245, PCAL_RS10250, PCAL_RS10255, PCAL_RS10260, PCAL_RS10265, PCAL_RS10285, PCAL_RS10295, PCAL_RS10320, PCAL_RS10325, ccsA
Mixed, incl. ABC transporter-like, ATP-binding domain, and Coenzyme PQQ synthesis protein E-like: PCAL_RS00320, PCAL_RS00325, PCAL_RS01190, PCAL_RS01195, PCAL_RS01245, PCAL_RS01250, PCAL_RS01260, PCAL_RS01265, PCAL_RS01270, PCAL_RS03665, PCAL_RS04620, PCAL_RS07070, PCAL_RS08855, PCAL_RS08860, PCAL_RS08865, PCAL_RS09010, PCAL_RS09020, PCAL_RS09060, PCAL_RS10090, PCAL_RS10155, PCAL_RS10170, PCAL_RS10175, PCAL_RS10180, PCAL_RS10185, nosZ, PCAL_RS10195, PCAL_RS10200, PCAL_RS10205, PCAL_RS10210, PCAL_RS10215, PCAL_RS10220
Mixed, incl. Cytochrome-c oxidase activity, and Pectin lyase fold: PCAL_RS10090, PCAL_RS10170, PCAL_RS10175, PCAL_RS10180, PCAL_RS10185, nosZ, PCAL_RS10195, PCAL_RS10200, PCAL_RS10205, PCAL_RS10210, PCAL_RS10215, PCAL_RS10220
Mixed, incl. Pectin lyase fold, and NosL: PCAL_RS10195, PCAL_RS10200, PCAL_RS10205, PCAL_RS10210, PCAL_RS10215
Mixed, incl. Glycoside transport, and Type 1 protein exporter: PCAL_RS00320, PCAL_RS00325, PCAL_RS01190, PCAL_RS01195, PCAL_RS01245, PCAL_RS01250, PCAL_RS01260, PCAL_RS01265, PCAL_RS01270, PCAL_RS03665, PCAL_RS04620, PCAL_RS07070, PCAL_RS08855, PCAL_RS08860, PCAL_RS08865
Mixed, incl. Glycoside transport, and Type 1 protein exporter: PCAL_RS01190, PCAL_RS01195, PCAL_RS01245, PCAL_RS01250, PCAL_RS01260, PCAL_RS01265, PCAL_RS01270, PCAL_RS03665, PCAL_RS04620, PCAL_RS07070
Mixed, incl. ABC-2 transporter, and MarR family: PCAL_RS01245, PCAL_RS01250, PCAL_RS01260, PCAL_RS01265, PCAL_RS01270
Type 1 protein exporter, and Glycoside transport: PCAL_RS01190, PCAL_RS01195, PCAL_RS03665, PCAL_RS04620, PCAL_RS07070
Mixed, incl. Nitroreductase, and Organelle envelope: PCAL_RS00320, PCAL_RS00325, PCAL_RS08855, PCAL_RS08860, PCAL_RS08865
Mixed, incl. NosL, and Cytochrome c: PCAL_RS10230, PCAL_RS10235, PCAL_RS10245, PCAL_RS10250, PCAL_RS10255, PCAL_RS10260, PCAL_RS10265, PCAL_RS10285, PCAL_RS10295, PCAL_RS10320, PCAL_RS10325, ccsA
Mixed, incl. NosL, and Pectin lyase fold: PCAL_RS10230, PCAL_RS10235, PCAL_RS10245, PCAL_RS10250, PCAL_RS10255, PCAL_RS10260, PCAL_RS10265
Mixed, incl. Cytochrome c, and SOS response: PCAL_RS10285, PCAL_RS10295, PCAL_RS10320, PCAL_RS10325, ccsA
Mixed, incl. ClpP/crotonase-like domain superfamily, and Stomatin/HflK family: PCAL_RS00795, PCAL_RS03685, Pcal_0688, PCAL_RS03695, PCAL_RS07040, PCAL_RS07045, PCAL_RS07050, PCAL_RS07055, PCAL_RS07060, PCAL_RS07075, PCAL_RS07080, PCAL_RS10455, PCAL_RS10460, PCAL_RS10465, PCAL_RS10475, PCAL_RS10485, PCAL_RS10495, PCAL_RS11480, PCAL_RS11485, PCAL_RS11490
Mixed, incl. ClpP/crotonase-like domain superfamily, and Stomatin/HflK family: PCAL_RS00795, PCAL_RS03685, Pcal_0688, PCAL_RS03695, PCAL_RS07040, PCAL_RS07045, PCAL_RS07050, PCAL_RS07055, PCAL_RS07060, PCAL_RS07075, PCAL_RS07080, PCAL_RS11480, PCAL_RS11485, PCAL_RS11490
Mixed, incl. ClpP/crotonase-like domain superfamily, and Stomatin/HflK family: PCAL_RS00795, PCAL_RS03685, Pcal_0688, PCAL_RS03695, PCAL_RS11480, PCAL_RS11485, PCAL_RS11490
Mixed, incl. Stomatin/HflK family, and Serine dehydrogenase proteinase: PCAL_RS07040, PCAL_RS07045, PCAL_RS07050, PCAL_RS07055, PCAL_RS07060
Mixed, incl. Peptidase M48, and Helicase HerA, central domain: PCAL_RS10455, PCAL_RS10460, PCAL_RS10465, PCAL_RS10475, PCAL_RS10485, PCAL_RS10495
Mostly uncharacterized, incl. Methylation, and UPF0759 superfamily: PCAL_RS00690, PCAL_RS01110, PCAL_RS01115, PCAL_RS01580, PCAL_RS01875, PCAL_RS01880, PCAL_RS01885, taw3, PCAL_RS03215, PCAL_RS03670, PCAL_RS03675, rgy, PCAL_RS03715, PCAL_RS03790, PCAL_RS03795, PCAL_RS04640, PCAL_RS04650, PCAL_RS04660, PCAL_RS04665, PCAL_RS04670, PCAL_RS05150, PCAL_RS05155, PCAL_RS05160, PCAL_RS06650, PCAL_RS06975, PCAL_RS06980, PCAL_RS07005, PCAL_RS07010, PCAL_RS07020, PCAL_RS08485, PCAL_RS09255, PCAL_RS09260, PCAL_RS09795, PCAL_RS09800, PCAL_RS10390, PCAL_RS10955, PCAL_RS10960, PCAL_RS11050, PCAL_RS11055, PCAL_RS11430
Mostly uncharacterized, incl. Elp3/MiaA/NifB-like, radical SAM core domain, and Flavin adenine dinucleotide binding: PCAL_RS00690, PCAL_RS01580, PCAL_RS01875, PCAL_RS01880, PCAL_RS01885, taw3, PCAL_RS03215, PCAL_RS03670, PCAL_RS03675, PCAL_RS03790, PCAL_RS03795, PCAL_RS04640, PCAL_RS04650, PCAL_RS04660, PCAL_RS04665, PCAL_RS04670, PCAL_RS06650, PCAL_RS06975, PCAL_RS06980, PCAL_RS07005, PCAL_RS07010, PCAL_RS07020, PCAL_RS09255, PCAL_RS09260, PCAL_RS09795, PCAL_RS09800, PCAL_RS10390, PCAL_RS11050, PCAL_RS11055
Mixed, incl. Elp3/MiaA/NifB-like, radical SAM core domain, and LysE type translocator: PCAL_RS00690, PCAL_RS01580, PCAL_RS01875, PCAL_RS01880, PCAL_RS01885, taw3, PCAL_RS03215, PCAL_RS03670, PCAL_RS03675, PCAL_RS03790, PCAL_RS03795, PCAL_RS06650, PCAL_RS07005, PCAL_RS07010, PCAL_RS07020, PCAL_RS10390, PCAL_RS11050, PCAL_RS11055
Mostly uncharacterized, incl. B12 binding domain, and LysE type translocator: PCAL_RS00690, PCAL_RS01580, PCAL_RS01875, PCAL_RS01880, PCAL_RS01885, taw3, PCAL_RS03215, PCAL_RS03670, PCAL_RS03675, PCAL_RS03790, PCAL_RS03795, PCAL_RS06650, PCAL_RS10390
Mixed, incl. B12 binding domain, and LysE type translocator: PCAL_RS00690, PCAL_RS01580, PCAL_RS03215, PCAL_RS03790, PCAL_RS03795, PCAL_RS06650
